Gut microbiome atlas model msp_0612: Reactions with no subsystem (part 3 of 3)
Organism: unclassified Oscillospiraceae (metagenomic species pangenome msp_0612)
437 reactions.

- H2O + Cyanoglycoside -> D-Glucose + Cyanohydrin in the cytosol. Cyanoglycoside glucohydrolase (EC 3.2.1.21), no gene assigned.
- cis-3-Chloro-2-propene-1-ol -> 2 H+ + cis-3-Chloroallyl aldehyde in the cytosol. rxn06889 (EC 1.1.1.1), no gene assigned.
- H2O + Formyl-L-methionyl peptide <-> Formate + H+ + Methionyl peptide in the cytosol. Formyl-L-methionyl peptide amidohydrolase (EC 3.5.1.88), no gene assigned.
- 2 H+ + O2- + Reduced rubredoxin <-> H2O2 + Oxidized rubredoxin in the cytosol. rubredoxin:superoxide oxidoreductase (EC 1.15.1.2), no gene assigned.
- H2O + Amide -> NH3 + Carboxylic acid in the cytosol. rxn07056 (EC 3.5.1.1, 3.5.1.2, 3.5.1.3, 3.5.1.4, 3.5.1.5, 3.5.1.6, 3.5.1.12, 3.5.1.19, 3.5.1.20, 3.5.1.29, 3.5.1.30, 3.5.1.35, 3.5.1.38, 3.5.1.42, 3.5.1.43, 3.5.1.44), no gene assigned.
- NH3 + Amide -> H2O + H+ + Amidines in the cytosol. rxn07059 (EC 3.5.3.5, 3.5.3.6, 3.5.3.9, 3.5.3.12, 3.5.3.13), no gene assigned.
- NADH + H+ + Chinone -> NAD + Quinol in the cytosol. NADH:quinone oxidoreductase (EC 1.6.5.2), no gene assigned.
- AMP + Riboflavin cyclic-4',5'-phosphate -> FAD in the cytosol. FAD AMP-lyase (cyclic-FMN-forming) (EC 4.6.1.15), no gene assigned.
- NADPH + H+ + 3-oxo-cis-dodec-5-enoyl-[acyl-carrier protein] -> NADP + (R)-3-hydroxy-cis-dodec-5-enoyl-[acyl-carrier protein] in the cytosol. 3-oxoacyl-[acyl-carrier-protein] reductase (n-C12:1) (EC 1.1.1.100), no gene assigned.
- NADPH + H+ + 3-oxo-cis-myristol-7-eoyl-[acyl-carrier protein] -> NADP + (R)-3-hydroxy-cis-myristol-7-eoyl-[acyl-carrier protein] in the cytosol. 3-oxoacyl-[acyl-carrier-protein] reductase (n-C14:1) (EC 1.1.1.100), no gene assigned.
- NADPH + H+ + 3-oxo-cis-palm-9-eoyl-[acyl-carrier protein] -> NADP + (R)-3-hydroxy-cis-palm-9-eoyl-[acyl-carrier protein] in the cytosol. 3-oxoacyl-[acyl-carrier-protein] reductase (n-C16:1) (EC 1.1.1.100), no gene assigned.
- NADPH + H+ + 3-Oxooctadecanoyl-[acyl-carrier protein] -> NADP + R-3-Hydroxyoctadecanoyl-acyl-carrierprotein- in the cytosol. 3-oxoacyl-[acyl-carrier-protein] reductase (n-C18:0) (EC 1.1.1.100), no gene assigned.
- NADPH + H+ + 3-oxo-cis-vacc-11-enoyl-[acyl-carrier protein] -> NADP + (R)-3-hydroxy-cis-vacc-11-enoyl-[acyl-carrier protein] in the cytosol. 3-oxoacyl-[acyl-carrier-protein] reductase (n-C18:1) (EC 1.1.1.100), no gene assigned.
- NADPH + H+ + Acetoacetyl-ACP -> NADP + (R)-3-Hydroxyacyl-[acyl-carrier protein] in the cytosol. 3-oxoacyl-[acyl-carrier-protein] reductase (n-C4:0) (EC 1.1.1.100), no gene assigned.
- 2 H2O + 2 H+ + Allantoate -> CO2 + 2 NH3 + Ureidoglycolate in the cytosol. allantoate amidohydrolase (EC 3.5.3.9), no gene assigned.
- S-Adenosyl-L-methionine + S + Dethiobiotin -> L-Methionine + H+ + BIOT + 5'-Deoxyadenosine in the cytosol. Biotin synthase (EC 2.8.1.6), no gene assigned.
- 2 S-Adenosyl-L-methionine + phosphatidylethanolamine dihexadec-9enoyl -> 2 S-Adenosyl-homocysteine + 3 H+ + cyclopropane phosphatidylethanolamine dihexadec-9,10-cyclo-anoyl in the cytosol. cyclopropane fatty acid synthase (Phosphatidylethanolamine, n-C16:0) (EC 2.1.1.79), no gene assigned.
- 2 S-Adenosyl-L-methionine + Phosphatidylglycerol dihexadec-9-enoyl -> 2 S-Adenosyl-homocysteine + 2 H+ + cyclopropane phosphatidylglycerol dihexadec-9,10-cyclo-anoyl in the cytosol. cyclopropane fatty acid synthase (Phosphatidylglycerol, n-C16:0) (EC 2.1.1.79), no gene assigned.
- 2 S-Adenosyl-L-methionine + phosphatidylethanolamine dioctadec-11-enoyl -> 2 S-Adenosyl-homocysteine + 3 H+ + cyclopropane phosphatidylethanolamine dioctadec-11,12-cyclo-anoyl in the cytosol. cyclopropane fatty acid synthase (Phosphatidylethanolamine, n-C18:0) (EC 2.1.1.79), no gene assigned.
- 2 S-Adenosyl-L-methionine + Phosphatidylglycerol dioctadec-11-enoyl -> 2 S-Adenosyl-homocysteine + 2 H+ + cyclopropane phosphatidylglycerol dioctadec-11,12-cyclo-anoyl in the cytosol. cyclopropane fatty acid synthase (Phosphatidylglycerol, n-C18:0) (EC 2.1.1.79), no gene assigned.
- ATP + 1,2-Diacyl-sn-glycerol didodecanoyl -> ADP + 1,2-didodecanoyl-sn-glycerol 3-phosphate in the cytosol. diacylglycerol kinase (n-C12:0) (EC 2.7.1.107), no gene assigned.
- ATP + 1,2-Diacyl-sn-glycerol ditetradecanoyl -> ADP + 1,2-ditetradecanoyl-sn-glycerol 3-phosphate in the cytosol. diacylglycerol kinase (n-C14:0) (EC 2.7.1.107), no gene assigned.
- ATP + 1,2-Diacyl-sn-glycerol ditetradec-7-enoyl -> ADP + 1,2-ditetradec-7-enoyl-sn-glycerol 3-phosphate in the cytosol. diacylglycerol kinase (n-C14:1) (EC 2.7.1.107), no gene assigned.
- ATP + 1,2-Diacyl-sn-glycerol dihexadecanoyl -> ADP + 1,2-dihexadecanoyl-sn-glycerol 3-phosphate in the cytosol. diacylglycerol kinase (n-C16:0) (EC 2.7.1.107), no gene assigned.
- ATP + 1,2-Diacyl-sn-glycerol dihexadec-9-enoyl -> ADP + 1,2-dihexadec-9-enoyl-sn-glycerol 3-phosphate in the cytosol. diacylglycerol kinase (n-C16:1) (EC 2.7.1.107), no gene assigned.
- ATP + 1,2-Diacyl-sn-glycerol dioctadecanoyl -> ADP + 1,2-dioctadecanoyl-sn-glycerol 3-phosphate in the cytosol. diacylglycerol kinase (n-C18:0) (EC 2.7.1.107), no gene assigned.
- ATP + 1,2-Diacyl-sn-glycerol dioctadec-11-enoyl -> ADP + 1,2-dioctadec-11-enoyl-sn-glycerol 3-phosphate in the cytosol. diacylglycerol kinase (n-C18:1) (EC 2.7.1.107), no gene assigned.
- H2O + (2E)-Octadecenoyl-CoA -> (S)-3-Hydroxyoctadecanoyl-CoA in the cytosol. 3-hydroxyacyl-CoA dehydratase (3-hydroxyoctadecanoyl-CoA) (EC 4.2.1.17), no gene assigned.
- ATP + CoA + H+ + Decanoate -> PPi + AMP + Decanoyl-CoA in the cytosol. fatty-acid-CoA ligase (decanoate transport via vectoral Co-A coupling) (EC 6.2.1.3), no gene assigned.
- ATP + CoA + H+ + Hexanoate -> PPi + AMP + Hexanoyl-CoA in the cytosol. fatty-acid-CoA ligase (hexanoate transport via vectoral Co-A coupling) (EC 6.2.1.3), no gene assigned.
- ATP + CoA + H+ + octanoate -> PPi + AMP + Octanoyl-CoA in the cytosol. fatty-acid-CoA ligase (octanoate transport via vectoral Co-A coupling) (EC 6.2.1.3), no gene assigned.
- H2O + Glycerophosphoserine -> L-Serine + Glycerol-3-phosphate in the cytosol. Glycerophosphodiester phosphodiesterase (Glycerophosphoserine) (EC 3.1.4.46), no gene assigned.
- L-Serine + CDP-diacylglycerol -> CMP + phosphatidylserine (Ecoli) in the cytosol. Phosphatidylserine syntase (Ecoli) (EC 2.7.8.8), no gene assigned.
- H2O + 1-Acyl-sn-glycero-3-phosphoethanolamine dodecanoyl -> H+ + Glycerophosphoethanolamine + ddca in the cytosol. Lysophospholipase L1 (2-acylglycerophosphoethanolamine, n-C12:0) (periplasm) (EC 3.1.1.5), no gene assigned.
- H2O + 1-Acyl-sn-glycero-3-phosphoethanolamine tetradecanoyl -> H+ + Glycerophosphoethanolamine + Myristic acid in the cytosol. Lysophospholipase L1 (2-acylglycerophosphoethanolamine, n-C14:0) (periplasm) (EC 3.1.1.5), no gene assigned.
- H2O + 1-Acyl-sn-glycero-3-phosphoethanolamine tetradec-7-enoyl -> H+ + Glycerophosphoethanolamine + tetradecenoate in the cytosol. Lysophospholipase L1 (2-acylglycerophosphoethanolamine, n-C14:1) (periplasm) (EC 3.1.1.5), no gene assigned.
- H2O + 1-Acyl-sn-glycero-3-phosphoethanolamine hexadecanoyl -> H+ + Palmitate + Glycerophosphoethanolamine in the cytosol. Lysophospholipase L1 (2-acylglycerophosphoethanolamine, n-C16:0) (periplasm) (EC 3.1.1.5), no gene assigned.
- H2O + 1-Acyl-sn-glycero-3-phosphoethanolamine hexadec-9-enoyl -> H+ + Glycerophosphoethanolamine + hexadecenoate in the cytosol. Lysophospholipase L1 (2-acylglycerophosphoethanolamine, n-C16:1) (periplasm) (EC 3.1.1.5), no gene assigned.
- H2O + H+ + L-2-Lysophosphatidylethanolamine -> Glycerophosphoethanolamine + ocdca in the cytosol. Lysophospholipase L1 (2-acylglycerophosphoethanolamine, n-C18:0) (periplasm) (EC 3.1.1.5), no gene assigned.
- H2O + L-2-Lysophosphatidylethanolamine -> H+ + Glycerophosphoethanolamine + octadecenoate in the cytosol. Lysophospholipase L1 (2-acylglycerophosphoethanolamine, n-C18:1) (periplasm) (EC 3.1.1.5), no gene assigned.
- H2O + 1-Acyl-sn-glycero-3-phosphoglycerol dodecanoyl -> H+ + ddca + Glycerophosphoglycerol in the cytosol. Lysophospholipase L1 (2-acylglycerophosphoglycerol, n-C12:0) (periplasm) (EC 3.1.1.5), no gene assigned.
- H2O + Glycerophosphoglycerol -> Glycerol-3-phosphate + Glycerol in the cytosol. Glycerophosphodiester phosphodiesterase (Glycerophosphoglycerol) (EC 3.1.4.46), no gene assigned.
- H2O + 1-Acyl-sn-glycero-3-phosphoglycerol tetradecanoyl -> H+ + Glycerophosphoglycerol + Myristic acid in the cytosol. Lysophospholipase L1 (2-acylglycerophosphoglycerol, n-C14:0) (periplasm) (EC 3.1.1.5), no gene assigned.
- H2O + 1-Acyl-sn-glycero-3-phosphoglycerol tetradec-7-enoyl -> H+ + Glycerophosphoglycerol + tetradecenoate in the cytosol. Lysophospholipase L1 (2-acylglycerophosphoglycerol, n-C14:1) (periplasm) (EC 3.1.1.5), no gene assigned.
- H2O + 1-Acyl-sn-glycero-3-phosphoglycerol hexadecanoyl -> H+ + Palmitate + Glycerophosphoglycerol in the cytosol. Lysophospholipase L1 (2-acylglycerophosphoglycerol, n-C16:0) (periplasm) (EC 3.1.1.5), no gene assigned.
- H2O + 1-Acyl-sn-glycero-3-phosphoglycerol hexadec-9-enoyl -> H+ + Glycerophosphoglycerol + hexadecenoate in the cytosol. Lysophospholipase L1 (2-acylglycerophosphoglycerol, n-C16:1) (periplasm) (EC 3.1.1.5), no gene assigned.
- H2O + 1-Acyl-sn-glycero-3-phosphoglycerol octadecanoyl -> H+ + ocdca + Glycerophosphoglycerol in the cytosol. Lysophospholipase L1 (2-acylglycerophosphoglycerol, n-C18:0) (periplasm) (EC 3.1.1.5), no gene assigned.
- H2O + 1-Acyl-sn-glycero-3-phosphoglycerol octadec-11-enoyl -> H+ + Glycerophosphoglycerol + octadecenoate in the cytosol. Lysophospholipase L1 (2-acylglycerophosphoglycerol, n-C18:1) (periplasm) (EC 3.1.1.5), no gene assigned.
- H2O + 2-dodecanoyl-sn-glycerol 3-phosphate -> H+ + Glycerol-3-phosphate + ddca in the cytosol. Lysophospholipase L2 (2-acylglycerophosphotidate, n-C12:0) (EC 3.1.1.5), no gene assigned.
- H2O + 2-tetradecanoyl-sn-glycerol 3-phosphate -> H+ + Glycerol-3-phosphate + Myristic acid in the cytosol. Lysophospholipase L2 (2-acylglycerophosphotidate, n-C14:0) (EC 3.1.1.5), no gene assigned.
- H2O + 2-tetradec-7-enoyl-sn-glycerol 3-phosphate -> H+ + Glycerol-3-phosphate + tetradecenoate in the cytosol. Lysophospholipase L2 (2-acylglycerophosphotidate, n-C14:1) (EC 3.1.1.5), no gene assigned.
- H2O + 2-hexadecanoyl-sn-glycerol 3-phosphate -> H+ + Glycerol-3-phosphate + Palmitate in the cytosol. Lysophospholipase L2 (2-acylglycerophosphotidate, n-C16:0) (EC 3.1.1.5), no gene assigned.
- H2O + 2-hexadec-9-enoyl-sn-glycerol 3-phosphate -> H+ + Glycerol-3-phosphate + hexadecenoate in the cytosol. Lysophospholipase L2 (2-acylglycerophosphotidate, n-C16:1) (EC 3.1.1.5), no gene assigned.
- H2O + 2-octadecanoyl-sn-glycerol 3-phosphate -> H+ + Glycerol-3-phosphate + ocdca in the cytosol. Lysophospholipase L2 (2-acylglycerophosphotidate, n-C18:0) (EC 3.1.1.5), no gene assigned.
- H2O + 2-octadec-11-enoyl-sn-glycerol 3-phosphate -> H+ + Glycerol-3-phosphate + octadecenoate in the cytosol. Lysophospholipase L2 (2-acylglycerophosphotidate, n-C18:1) (EC 3.1.1.5), no gene assigned.
- H2O + 2-Acyl-sn-glycero-3-phosphoethanolamine dodecanoyl -> H+ + Glycerophosphoethanolamine + ddca in the cytosol. Lysophospholipase L2 (2-acylglycerophosphoethanolamine, n-C12:0) (EC 3.1.1.5), no gene assigned.
- H2O + 2-Acyl-sn-glycero-3-phosphoethanolamine tetradecanoyl -> H+ + Glycerophosphoethanolamine + Myristic acid in the cytosol. Lysophospholipase L2 (2-acylglycerophosphoethanolamine, n-C14:0) (EC 3.1.1.5), no gene assigned.
- H2O + 2-Acyl-sn-glycero-3-phosphoethanolamine tetradec-7-enoyl -> H+ + Glycerophosphoethanolamine + tetradecenoate in the cytosol. Lysophospholipase L2 (2-acylglycerophosphoethanolamine, n-C14:1) (EC 3.1.1.5), no gene assigned.
- H2O + 2-Acyl-sn-glycero-3-phosphoethanolamine (n-C16:0) -> H+ + Palmitate + Glycerophosphoethanolamine in the cytosol. Lysophospholipase L2 (2-acylglycerophosphoethanolamine, n-C16:0) (EC 3.1.1.5), no gene assigned.
- H2O + 2-Acyl-sn-glycero-3-phosphoethanolamine hexadec-9-enoyl -> H+ + Glycerophosphoethanolamine + hexadecenoate in the cytosol. Lysophospholipase L2 (2-acylglycerophosphoethanolamine, n-C16:1) (EC 3.1.1.5), no gene assigned.
- H2O + 2-Acyl-sn-glycero-3-phosphoethanolamine (n-C18:0) -> H+ + Glycerophosphoethanolamine + ocdca in the cytosol. Lysophospholipase L2 (2-acylglycerophosphoethanolamine, n-C18:0) (EC 3.1.1.5), no gene assigned.
- H2O + 2-Acyl-sn-glycero-3-phosphoethanolamine octadec-11-enoyl -> H+ + Glycerophosphoethanolamine + octadecenoate in the cytosol. Lysophospholipase L2 (2-acylglycerophosphoethanolamine, n-C18:1) (EC 3.1.1.5), no gene assigned.
- H2O + 2-Acyl-sn-glycero-3-phosphoglycerol dodecanoyl -> H+ + ddca + Glycerophosphoglycerol in the cytosol. Lysophospholipase L2 (2-acylglycerophosphoglycerol, n-C12:0) (EC 3.1.1.5), no gene assigned.
- H2O + 2-Acyl-sn-glycero-3-phosphoglycerol tetradecanoyl -> H+ + Glycerophosphoglycerol + Myristic acid in the cytosol. Lysophospholipase L2 (2-acylglycerophosphoglycerol, n-C14:0) (EC 3.1.1.5), no gene assigned.
- H2O + 2-Acyl-sn-glycero-3-phosphoglycerol tetradec-7-enoyl -> H+ + Glycerophosphoglycerol + tetradecenoate in the cytosol. Lysophospholipase L2 (2-acylglycerophosphoglycerol, n-C14:1) (EC 3.1.1.5), no gene assigned.
- H2O + 2-Acyl-sn-glycero-3-phosphoglycerol hexadecanoyl -> H+ + Palmitate + Glycerophosphoglycerol in the cytosol. Lysophospholipase L2 (2-acylglycerophosphoglycerol, n-C16:0) (EC 3.1.1.5), no gene assigned.
- H2O + 2-Acyl-sn-glycero-3-phosphoglycerol hexadec-9-enoyl -> H+ + Glycerophosphoglycerol + hexadecenoate in the cytosol. Lysophospholipase L2 (2-acylglycerophosphoglycerol, n-C16:1) (EC 3.1.1.5), no gene assigned.
- H2O + 2-Acyl-sn-glycero-3-phosphoglycerol octadecanoyl -> H+ + ocdca + Glycerophosphoglycerol in the cytosol. Lysophospholipase L2 (2-acylglycerophosphoglycerol, n-C18:0) (EC 3.1.1.5), no gene assigned.
- H2O + 2-Acyl-sn-glycero-3-phosphoglycerol octadec-11-enoyl -> H+ + Glycerophosphoglycerol + octadecenoate in the cytosol. Lysophospholipase L2 (2-acylglycerophosphoglycerol, n-C18:1) (EC 3.1.1.5), no gene assigned.
- ATP + L-Lysine + H+ + tRNA(Lys) -> PPi + AMP + L-Lysine-tRNA (Lys) in the cytosol. Lysyl-tRNA synthetase (EC 6.1.1.6), no gene assigned.
- H2O + two disacharide linked murein units, pentapeptide crosslinked tetrapeptide (A2pm->D-ala) (middle of chain) <-> Ala-Ala + two disacharide linked murein units, tripeptide crosslinked tetrapeptide (A2pm->D-ala) (middle of chain) in the cytosol. murein L,D-carboxypeptidase (murein5px4p) (periplasm) (EC 3.4.17.13), no gene assigned.
- H2O + two linked disacharide pentapeptide murein units (uncrosslinked, middle of chain) <-> Ala-Ala + two linked disacharide pentapeptide and tripeptide murein units (uncrosslinked, middle of chain) in the cytosol. murein L,D-carboxypeptidase (murein5p5p) (periplasm) (EC 3.4.17.13), no gene assigned.
- H2O + two disacharide linked murein units, pentapeptide corsslinked tripeptide (A2pm->A2pm) (middle of chain) <-> Ala-Ala + two disacharide linked murein units, tripeptide crosslinked tripeptide (A2pm->A2pm) (middle of chain) in the cytosol. murein L,D-carboxypeptidase (murein5px3p) (periplasm) (EC 3.4.17.13), no gene assigned.
- H2O + dIMP -> Phosphate + H+ + Deoxyinosine in the cytosol. 5'-nucleotidase (dIMP) (EC 3.1.3.5), no gene assigned.
- H2O + dITP -> Phosphate + H+ + dIDP in the cytosol. nucleoside-triphosphatase (dITP) (EC 3.6.1.15), no gene assigned.
- H2O + XTP -> Phosphate + H+ + XDP in the cytosol. nucleoside-triphosphatase (XTP) (EC 3.6.1.15), no gene assigned.
- H2O + UDP-N-acetylglucosamine -> UMP + N-Acetyl-D-glucosamine1-phosphate in the cytosol. UDP-N-acetyl-D-glucosamine pyrophosphohydrolase (periplasm) (EC 3.6.1.45), no gene assigned.
- H2O + N-Acetyl-D-glucosamine1-phosphate -> Phosphate + H+ + N-Acetyl-D-glucosamine in the cytosol. N-acetyl-D-glucosamine 1-phosphatase (periplasm) (EC 3.1.3.10), no gene assigned.
- H2O + UDP-galactose -> UMP + D-Galactose 1-phosphate in the cytosol. UDPgalactose pyrophosphohydrolase (EC 3.6.1.45), no gene assigned.
- H2O + D-Galactose 1-phosphate -> Phosphate + H+ + Galactose in the cytosol. D-galactose 1-phosphatase (EC 3.1.3.10), no gene assigned.
- H2O + UDPglucuronate -> UMP + D-Glucuronate 1-phosphate in the cytosol. UDP-D-glucuronate pyrophosphohydrolase (periplasm) (EC 3.6.1.45), no gene assigned.
- NADH + H+ + L-Sorbose -> NAD + D-Gulitol in the cytosol. L-sorbitol dehydrogenase (L-sorbose-producing) (EC 1.1.1.14), no gene assigned.
- Amylose <-> Glycogen in the cytosol. 1,4-alpha-glucan branching enzyme (EC 2.4.1.18), no gene assigned.
- Phosphate + H+ + Glycogen <-> Glucose-1-phosphate + glycogen(n-1) in the cytosol. cpd00155 phosphorylase (EC 2.4.1.1), no gene assigned.
- Phosphate + H+ + branching glycogen <-> Glucose-1-phosphate + glycogen(n-1)branch in the cytosol. glycogen phosphorylase (EC 2.4.1.1), no gene assigned.
- ADPglucose + glycogen(n-1) <-> ADP + Glycogen in the cytosol. glycogen synthase (ADPGlc) (EC 2.4.1.21), no gene assigned.
- Glycogen <-> branching glycogen in the cytosol. 1,4-alpha-glucan branching enzyme (glycogen -> bglycogen) (EC 2.4.1.18), no gene assigned.
- UDP-glucose + glycogen(n-1) <-> UDP + Glycogen in the cytosol. glycogen synthase (UDPGlc) (EC 2.4.1.11), no gene assigned.
- NADH + L-Glutamyl 5-phosphate <-> NAD + Phosphate + L-Glutamate5-semialdehyde in the cytosol. glutamate-5-semialdehyde dehydrogenase (EC 1.2.1.41), no gene assigned.
- ATP + CoA + H+ + hexacosanoate -> PPi + AMP + Hexacosanoyl-CoA in the cytosol. fatty-acid--CoA ligase (n-C26:0), peroxisomal (EC 6.2.1.3), no gene assigned.
- ATP + CoA + H+ + tetracosanoate -> PPi + AMP + Lignoceroyl-CoA in the cytosol. fatty-acid--CoA ligase (n-C24:0), peroxisomal (EC 6.2.1.3), no gene assigned.
- ATP + CoA + H+ + octadecynoate -> PPi + AMP + Octadecynoyl-CoA in the cytosol. fatty-acid--CoA ligase (octadecynoate) (EC 6.2.1.3), no gene assigned.
- H2O + trans-Hexacos-2-enoyl-CoA <-> (S)-3-Hydroxyhexacosyl-CoA in the cytosol. 3-hydroxyacyl-CoA dehydratase (3-hydroxyhexacosyl-CoA), peroxisomal (EC 4.2.1.17), no gene assigned.
- H2O + dGTP -> Phosphate + H+ + dGDP in the cytosol. nucleoside-triphosphatase (dGTP) (EC 3.6.1.15), no gene assigned.
- S + Dethiobiotin -> 2 H+ + BIOT in the cytosol. biotin synthase (EC 2.8.1.6), no gene assigned.
- H2O + 3',5'-Cyclic CMP -> CMP in the cytosol. 3',5'-cyclic-nucleotide phosphodiesterase (EC 3.1.4.17), no gene assigned.
- H2O + 3',5'-Cyclic IMP -> IMP in the cytosol. 3',5'-cyclic-nucleotide phosphodiesterase (EC 3.1.4.17), no gene assigned.
- AIR -> Phosphate + Glycolaldehyde + Toxopyrimidine in the cytosol. 4-amino-5-hydroxymethyl-2-methylpyrimidine synthetase, no gene assigned.
- S-Adenosyl-L-methionine + Cytosine -> S-Adenosyl-homocysteine + H+ + 5-Methylcytosine in the cytosol. cytosine 5-methyltransferase (EC 2.1.1.37), no gene assigned.
- 2,3-Dihydroxy-3-methylvalerate -> H2O + (R)-2-Oxo-3-methylpentanoate in the cytosol. dihydroxy-acid dehydratase (2,3-dihydroxy-3-methylpentanoate) (EC 4.2.1.9), no gene assigned.
- Starch <-> Dextrin in the cytosol. alpha-amylase (EC 3.2.1.1), no gene assigned.
- 2 H2O + Arabinan <-> 3 L-Arabinose in the cytosol. alpha-N-arabinofuranosidase (EC 3.2.1.55), no gene assigned.
- H2O + 1,4-beta-D-Xylan <-> Xylose in the cytosol. xylan 1,4-beta-xylosidase (EC 3.2.1.37), no gene assigned.
- ATP + CoA + Fatty acid (Iso-C16:1) -> PPi + AMP + Iso-C16:1 CoA in the cytosol. fatty-acid--CoA ligase (Iso-C16:1) (EC 6.2.1.3), no gene assigned.
- ATP + CoA + Fatty acid (Anteiso-C17:1) -> PPi + AMP + Anteiso-C17:1 CoA in the cytosol. fatty-acid--CoA ligase (anteiso-C17:1) (EC 6.2.1.3), no gene assigned.
- ATP + CoA + Fatty acid (Iso-C17:1) -> PPi + AMP + Iso-C17:1 CoA in the cytosol. fatty-acid--CoA ligase (Iso-C17:1) (EC 6.2.1.3), no gene assigned.
- H2O + CMP + H+ -> NH3 + UMP in the cytosol. dCMP deaminase (CMP) (EC 3.5.4.12), no gene assigned.
- NAD + GTP -> NADP + GDP in the cytosol. NAD kinase (GTP) (EC 2.7.1.23), no gene assigned.
- NAD + dGTP -> NADP + dGDP in the cytosol. NAD kinase (dGTP) (EC 2.7.1.23), no gene assigned.
- NAD + TTP -> NADP + dTDP in the cytosol. NAD kinase (dTTP) (EC 2.7.1.23), no gene assigned.
- 45 CDPglycerol + N-Acetyl-beta-D-mannosaminyl-1,4-N-acetyl-D- glucosaminyldiphosphoundecaprenol -> 45 CMP + Prenol-45n teichoic acid in the cytosol. CDP-glycerol:poly(glycerophosphate) glycerophosphotransferase (EC 2.7.8.12), no gene assigned.
- ATP + 1,2-Diisoheptadecanoyl-sn-glycerol -> ADP + 1,2-diisoheptadecanoyl-sn-glycerol 3-phosphate in the cytosol. isoheptadecanoyl-Diacylglycerol kinase (EC 2.7.1.107), no gene assigned.
- ATP + 1,2-Dianteisoheptadecanoyl-sn-glycerol -> ADP + 1,2-dianteisoheptadecanoyl-sn-glycerol 3-phosphate in the cytosol. anteisoheptadecanoyl-Diacylglycerol kinase (EC 2.7.1.107), no gene assigned.
- ATP + 1,2-Diisotetradecanoyl-sn-glycerol -> ADP + 1,2-diisotetradecanoyl-sn-glycerol 3-phosphate in the cytosol. isotetradecanoyl-Diacylglycerol kinase (EC 2.7.1.107), no gene assigned.
- ATP + 1,2-Diisopentadecanoyl-sn-glycerol -> ADP + 1,2-diisopentadecanoyl-sn-glycerol 3-phosphate in the cytosol. isopentadecanoyl-Diacylglycerol kinase (EC 2.7.1.107), no gene assigned.
- ATP + 1,2-Dianteisopentadecanoyl-sn-glycerol -> ADP + 1,2-dianteisopentadecanoyl-sn-glycerol 3-phosphate in the cytosol. anteisopentadecanoyl-Diacylglycerol kinase (EC 2.7.1.107), no gene assigned.
- ATP + 1,2-Diisohexadecanoyl-sn-glycerol -> ADP + 1,2-diisohexadecanoyl-sn-glycerol 3-phosphate in the cytosol. isohexadecanoyl-Diacylglycerol kinase (EC 2.7.1.107), no gene assigned.
- 24 CDPglycerol + Diglucosyl-1,2 dipalmitoylglycerol -> 24 CMP + Palmitoyllipoteichoic acid (n=24), linked, unsubstituted in the cytosol. palmitoyl-lipoteichoic acid synthesis (n=24), linked, unsubstituted (EC 2.7.8.12), no gene assigned.
- 24 CDPglycerol + Diglucosyl-1,2 dimyristoylglycerol -> 24 CMP + Myristoyllipoteichoic acid (n=24), linked, unsubstituted in the cytosol. myristoyl-lipoteichoic acid synthesis (n=24), linked, unsubstituted (EC 2.7.8.12), no gene assigned.
- 24 CDPglycerol + Diglucosyl-1,2 distearoylglycerol -> 24 CMP + Stearoyllipoteichoic acid (n=24), linked, unsubstituted in the cytosol. stearoyl-lipoteichoic acid synthesis (n=24), linked, unsubstituted (EC 2.7.8.12), no gene assigned.
- 24 CDPglycerol + Diglucosyl-1,2 diisoheptadecanoylglycerol -> 24 CMP + Isoheptadecanoyllipoteichoic acid (n=24), linked, unsubstituted in the cytosol. isoheptadecanoyl-lipoteichoic acid synthesis (n=24), linked, unsubstituted (EC 2.7.8.12), no gene assigned.
- 24 CDPglycerol + Diglucosyl-1,2 dianteisoheptadecanoylglycerol -> 24 CMP + Anteisoheptadecanoyllipoteichoic acid (n=24), linked, unsubstituted in the cytosol. anteisoheptadecanoyl-lipoteichoic acid synthesis (n=24), linked, unsubstituted (EC 2.7.8.12), no gene assigned.
- 24 CDPglycerol + Diglucosyl-1,2 diisotetradecanoylglycerol -> 24 CMP + Isotetradecanoyllipoteichoic acid (n=24), linked, unsubstituted in the cytosol. isotetradecanoyl-lipoteichoic acid synthesis (n=24), linked, unsubstituted (EC 2.7.8.12), no gene assigned.
- 24 CDPglycerol + Diglucosyl-1,2 diisopentadecanoylglycerol -> 24 CMP + Isopentadecanoyllipoteichoic acid (n=24), linked, unsubstituted in the cytosol. isopentadecanoyl-lipoteichoic acid synthesis (n=24), linked, unsubstituted (EC 2.7.8.12), no gene assigned.
- 24 CDPglycerol + Diglucosyl-1,2 dianteisopentadecanoylglycerol -> 24 CMP + Anteisopentadecanoyllipoteichoic acid (n=24), linked, unsubstituted in the cytosol. anteisopentadecanoyl-lipoteichoic acid synthesis (n=24), linked, unsubstituted (EC 2.7.8.12), no gene assigned.
- 24 CDPglycerol + Diglucosyl-1,2 diisohexadecanoylglycerol -> 24 CMP + Isohexadecanoyllipoteichoic acid (n=24), linked, unsubstituted in the cytosol. isohexadecanoyl-lipoteichoic acid synthesis (n=24), linked, unsubstituted (EC 2.7.8.12), no gene assigned.
- ATP + CoA + H+ + fa1 -> PPi + AMP + Iso-C14:0 CoA in the cytosol. fatty-acid--CoA ligase (Iso-C14:0) (EC 6.2.1.3), no gene assigned.
- ATP + CoA + H+ + fa4 -> PPi + AMP + Anteiso-C15:0 CoA in the cytosol. fatty-acid--CoA ligase (anteiso-C15:0) (EC 6.2.1.3), no gene assigned.
- ATP + CoA + H+ + fa3 -> PPi + AMP + Iso-C15:0 CoA in the cytosol. fatty-acid--CoA ligase (Iso-C15:0) (EC 6.2.1.3), no gene assigned.
- ATP + CoA + H+ + fa6 -> PPi + AMP + Iso-C16:0 CoA in the cytosol. fatty-acid--CoA ligase (Iso-C16:0) (EC 6.2.1.3), no gene assigned.
- ATP + CoA + H+ + fa12 -> PPi + AMP + Anteiso-C17:0 CoA in the cytosol. fatty-acid--CoA ligase (anteiso-C17:0) (EC 6.2.1.3), no gene assigned.
- ATP + CoA + H+ + fa11 -> PPi + AMP + Iso-C17:0 CoA in the cytosol. fatty-acid--CoA ligase (Iso-C17:0) (EC 6.2.1.3), no gene assigned.
- S-Adenosyl-L-methionine + tRNA guanine -> S-Adenosyl-homocysteine + H+ + tRNA containing N1-methylguanine in the cytosol. S-Adenosyl-L-methionine:tRNA (guanine-N1-)-methyltransferase (EC 2.1.1.31), no gene assigned.
- S-Adenosyl-L-methionine + tRNA guanine -> S-Adenosyl-homocysteine + tRNA containing N7-methylguanine in the cytosol. S-Adenosyl-L-methionine:tRNA (guanine-N7-)-methyltransferase (EC 2.1.1.33), no gene assigned.
- NAD + 4-(Phosphonooxy)-threonine <-> NADH + CO2 + 3-Amino-2-oxopropyl phosphate in the cytosol. 4-(phosphonooxy)threonine:NAD oxidoreductase (EC 1.1.1.262), no gene assigned.
- Fe2+ + Protoporphyrin <-> Heme + 2 H+ in the cytosol. ferrochelatase, no gene assigned.
- PPi + AICAR <-> PRPP + C04051 in the cytosol. adenine phosphoribosyltransferase (EC 2.4.2.7), no gene assigned.
- H2O + Crotonyl-CoA <-> 3-Hydroxybutyryl-CoA in the cytosol. 3-Hydroxybutyryl-CoA-hydratase, no gene assigned.
- NAD + 3-Hydroxybutyryl-CoA <-> NADH + H+ + Acetoacetyl-CoA in the cytosol. 3-Hydroxybutyryl-CoA-reductase, no gene assigned.
- NADP + H+ + ferrodoxin (reduced form 4:2) <-> NADPH + ferrodoxin (oxidized form 4:2) in the cytosol. ferredoxin-NADP reductase (EC 1.18.1.2), no gene assigned.
- L-Proline + Ubiquinone-8 -> H+ + 1-Pyrroline-5-carboxylate + Ubiquinol-8 in the cytosol. proline oxidase (EC 1.5.1.2), no gene assigned.
- 4-Aminobutanal + 1,3-Propanediamine + FADH2 -> H2O + FAD + Spermidine in the cytosol. Spermidine dehydrogenase, no gene assigned.
- 2 Undecaprenyl-diphospho-N-acetylmuramoyl--N-acetylglucosamine-L-ala-D-glu-meso-2-6-diaminopimeloyl-D-ala-D-ala -> 2 H+ + 2 Bactoprenyl diphosphate + two linked disacharide pentapeptide murein units (uncrosslinked, middle of chain) in the cytosol. Peptidoglycan subunit synthesis, no gene assigned.
- ATP + N-Acetyl-D-hexosamine <-> ADP + N-Acetyl-alpha-D-hexosamine 1-phosphate in the cytosol. ATP:N-acetyl-D-hexosamine 1-phosphotransferase (EC 2.7.1.162), no gene assigned.
- ATP + tRNA uridine + C15812 <-> PPi + AMP + C15811 + tRNA containing s2U in the cytosol. [enzyme]-S-sulfanylcysteine:tRNA-uridine sulfurtransferase(ATP-hydrolysing) (EC 2.8.1.4), no gene assigned.
- ATP + Protein tyrosine -> ADP + Protein tyrosine phosphate in the cytosol. ATP:[protein]-L-tyrosine O-phosphotransferase (receptor-type) (EC 2.7.10.1, 2.7.10.2, 2.7.12.1, 2.7.12.2), no gene assigned.
- H2O + Protein tyrosine phosphate -> Phosphate + H+ + Protein tyrosine in the cytosol. Protein-tyrosine-phosphate phosphohydrolase (EC 3.1.3.48), no gene assigned.